Selenocompound metabolism - Candidatus Kinetoplastidibacterium galati
KEGG pathway kga00450
Organism: Candidatus Kinetoplastidibacterium galati (Prokaryotes > Bacteria > Betaproteobacteria > Kinetoplastidibacterium)
Derived from the reference map by orthology, which does not show that the pathway is active here.
Class: Metabolism > Metabolism of other amino acids

Reactions
  L-Selenomethionine => Selenomethionyl-tRNA(Met). ATP + L-Selenomethionine + tRNA(Met) <=> AMP + Diphosphate + Selenomethionyl-tRNA(Met) (R04773, EC 6.1.1.10). Catalysed by methionyl-tRNA synthetase: ST1E_0334.
  Selenite => Hydrogen selenide. Hydrogen selenide + 3 NADP+ + 3 H2O <=> Selenite + 3 NADPH + 5 H+ (R03596, EC 1.8.1.9). Catalysed by thioredoxin reductase (NADPH): ST1E_0902.
  Methylselenic acid => Methaneselenol. 2 NADPH + 2 H+ + Methylselenic acid <=> 2 NADP+ + 2 H2O + Methaneselenol (R09372, EC 1.8.1.9). Catalysed by thioredoxin reductase (NADPH): ST1E_0902.
